Adenosylcobalamin biosynthesis in Aeromicrobium yanjiei

Class: Cofactor biosynthesis. Proteins placed by automatic annotation (unreviewed entries).

Sub-pathway: adenosylcobalamin from cob(II)yrinate a,c-diamide
Step 2 of 7: corrinoid adenosyltransferase (EC 2.5.1.17). Genes: GEV26_12450 (A0A5Q2MK34)
  2 cob(II)yrinate a,c diamide + reduced [electron-transfer flavoprotein] + 2 ATP = 2 adenosylcob(III)yrinate a,c-diamide + 2 triphosphate + oxidized [electron-transfer flavoprotein] + 3 H(+) [RHEA:11528]
  2 cob(II)alamin + reduced [electron-transfer flavoprotein] + 2 ATP = 2 adenosylcob(III)alamin + 2 triphosphate + oxidized [electron-transfer flavoprotein] + 3 H(+) [RHEA:28671]
Step 5 of 7: adenosylcobinamide-phosphate guanylyltransferase (EC 2.7.7.62); adenosylcobinamide kinase (EC 2.7.1.156). Genes: cobU (GEV26_16270, A0A5Q2MM63)
  adenosylcob(III)inamide phosphate + GTP + H(+) = adenosylcob(III)inamide-GDP + diphosphate [RHEA:22712]
  adenosylcob(III)inamide + ATP = adenosylcob(III)inamide phosphate + ADP + H(+) [RHEA:15769]
  adenosylcob(III)inamide + GTP = adenosylcob(III)inamide phosphate + GDP + H(+) [RHEA:15765]
Step 7 of 7: adenosylcobinamide-GDP ribazoletransferase (EC 2.7.8.26). Genes: cobS (GEV26_11715, A0A5Q2MQW0)
  alpha-ribazole + adenosylcob(III)inamide-GDP = adenosylcob(III)alamin + GMP + H(+) [RHEA:16049]
  alpha-ribazole 5'-phosphate + adenosylcob(III)inamide-GDP = adenosylcob(III)alamin 5'-phosphate + GMP + H(+) [RHEA:23560]
